MapMan bin: Protein translocation > chloroplast > inner envelope TIC translocation system > redox regulon complex > component Tic55
Species: Chenopodium quinoa
Database: MapMan bin assignment (MapMan store resource 546)
Identifier: 23.1.3.5.2
Parent bin: Protein translocation > chloroplast > inner envelope TIC translocation system > redox regulon complex

Genes assigned to this bin (2):
- aur62024771-ra
- aur62032447-ra
